Pathway: Terpenoid backbone biosynthesis - Pyrococcus sp. ST04
KEGG pathway pys00900
Organism: Pyrococcus sp. ST04 (Prokaryotes > Archaea > Methanobacteriota > Pyrococcus)
Derived from the reference map by orthology, which does not show that the pathway is active here.
Class: Metabolism > Metabolism of terpenoids and polyketides

Terpenoids, also known as isoprenoids, are a large class of natural products consisting of isoprene (C5) units. There are two biosynthetic pathways, the mevalonate pathway and the non-mevalonate pathway or the MEP/DOXP pathway, for the terpenoid building blocks: isopentenyl diphosphate (IPP) and dimethylallyl diphosphate (DMAPP). The action of prenyltransferases then generates higher-order building blocks: geranyl diphosphate (GPP), farsenyl diphosphate (FPP), and geranylgeranyl diphosphate (GGPP), which are the precursors of monoterpenoids (C10), sesquiterpenoids (C15), and diterpenoids (C20), respectively. Condensation of these building blocks gives rise to the precursors of sterols (C30) and carotenoids (C40). The MEP/DOXP pathway is absent in higher animals and fungi, but in green plants the MEP/DOXP and mevalonate pathways co-exist in separate cellular compartments. The MEP/DOXP pathway, operating in the plastids, is responsible for the formation of essential oil monoterpenes and linalyl acetate, some sesquiterpenes, diterpenes, and carotenoids and phytol. The mevalonate pathway, operating in the cytosol, gives rise to triterpenes, sterols, and most sesquiterpenes.

C5 isoprenoid biosynthesis, mevalonate pathway, archaea (module M00849, complete in this genome):
1) Acetyl-CoA <=> Acetoacetyl-CoA. 2 Acetyl-CoA <=> CoA + Acetoacetyl-CoA (R00238, EC 2.3.1.9). Catalysed by acetyl-CoA C-acetyltransferase: Py04_1084.
2) Acetoacetyl-CoA + Acetyl-CoA => (S)-3-Hydroxy-3-methylglutaryl-CoA. (S)-3-Hydroxy-3-methylglutaryl-CoA + CoA <=> Acetyl-CoA + H2O + Acetoacetyl-CoA (R01978, EC 2.3.3.10). Catalysed by hydroxymethylglutaryl-CoA synthase: Py04_1083.
3) (S)-3-Hydroxy-3-methylglutaryl-CoA => (R)-Mevalonate. (R)-Mevalonate + CoA + 2 NADP+ <=> (S)-3-Hydroxy-3-methylglutaryl-CoA + 2 NADPH + 2 H+ (R02082, EC 1.1.1.34). Catalysed by hydroxymethylglutaryl-CoA reductase (NADPH): Py04_1729.
4) (R)-Mevalonate => (R)-5-Phosphomevalonate. ATP + (R)-Mevalonate <=> ADP + (R)-5-Phosphomevalonate (R02245, EC 2.7.1.36). Catalysed by mevalonate kinase: Py04_1518.
5) (R)-5-Phosphomevalonate => trans-Anhydromevalonate 5-phosphate. (R)-5-Phosphomevalonate <=> trans-Anhydromevalonate 5-phosphate + H2O (R12894, EC 4.2.1.182). Catalysed by phosphomecalonate degydratase small subunit: Py04_0661; phosphomecalonate degydratase large subunit: Py04_0662.
6) trans-Anhydromevalonate 5-phosphate => Isopentenyl phosphate. trans-Anhydromevalonate 5-phosphate <=> Isopentenyl phosphate + CO2 (R12895, EC 4.1.1.126). Catalysed by flavin prenyltransferase: Py04_1048; anhydromevalonate phosphate decarboxylase: Py04_0819.
7) From the product of step 3: (R)-Mevalonate => (R)-Mevalonate 3-phosphate. Reaction R10779. No gene is listed for this step.
8) (R)-Mevalonate 3-phosphate => (R)-Mevalonate 3,5-bisphosphate. Reaction R10780. No gene is listed for this step.
9) (R)-Mevalonate 3,5-bisphosphate => Isopentenyl phosphate. Reaction R10781. No gene is listed for this step.
10) Isopentenyl phosphate => Isopentenyl diphosphate. ATP + Isopentenyl phosphate <=> ADP + Isopentenyl diphosphate (R10093, EC 2.7.4.26). Catalysed by isopentenyl phosphate kinase: Py04_1517.
11) Isopentenyl diphosphate <=> Dimethylallyl diphosphate (R01123, EC 5.3.3.2). Catalysed by isopentenyl-diphosphate Delta-isomerase: Py04_1060.

C10-C20 isoprenoid biosynthesis, bacteria (module M00364, complete in this genome):
1) Dimethylallyl diphosphate + Isopentenyl diphosphate => Geranyl diphosphate. Dimethylallyl diphosphate + Isopentenyl diphosphate <=> Diphosphate + Geranyl diphosphate (R01658, EC 2.5.1.1). Catalysed by geranylgeranyl diphosphate synthase, type I: Py04_0783.
2) Geranyl diphosphate + Isopentenyl diphosphate => trans,trans-Farnesyl diphosphate. Geranyl diphosphate + Isopentenyl diphosphate <=> Diphosphate + trans,trans-Farnesyl diphosphate (R02003, EC 2.5.1.10). Catalysed by geranylgeranyl diphosphate synthase, type I: Py04_0783.
3) trans,trans-Farnesyl diphosphate + Isopentenyl diphosphate => Geranylgeranyl diphosphate. trans,trans-Farnesyl diphosphate + Isopentenyl diphosphate <=> Diphosphate + Geranylgeranyl diphosphate (R02061, EC 2.5.1.29). Catalysed by geranylgeranyl diphosphate synthase, type I: Py04_0783.

Further reactions:
* Geranylgeranyl diphosphate => tritrans,heptacis-Undecaprenyl diphosphate. Geranylgeranyl diphosphate + 7 Isopentenyl diphosphate <=> 7 Diphosphate + tritrans,heptacis-Undecaprenyl diphosphate (R09730, EC 2.5.1.89). Catalysed by tritrans,polycis-undecaprenyl-diphosphate synthase [geranylgeranyl-diphosphate specific]: Py04_1477.

Modules complete in this genome:
* C10-C20 isoprenoid biosynthesis, bacteria (M00364)
* C10-C20 isoprenoid biosynthesis, archaea (M00365)
* C5 isoprenoid biosynthesis, mevalonate pathway, archaea (M00849)
